RNA biosynthesis > organelle machinery > RNA polymerase activities > plastid-encoded RNA polymerase (PEP) complex > essential co-factor components > component PAP12/TAC7
Physcomitrium patens, MapMan bin assignment (MapMan store resource 542)

Identifier: 15.6.1.2.2.12
Parent bin: RNA biosynthesis > organelle machinery > RNA polymerase activities > plastid-encoded RNA polymerase (PEP) complex > essential co-factor components

Genes assigned to this bin (1):
- pp3c22_3530v3.1
